Organism: Brassica rapa
Source: PlantRegMap (part 4 of 4)

Genes with the motif in their promoter, continued:
LOC103864688, LOC103864697, LOC103864699, LOC103864712, LOC103864713, LOC103864717, LOC103864719, LOC103864721, LOC103864728, LOC103864733, LOC103864740, LOC103864743, LOC103864750, LOC103864765, LOC103864770, LOC103864783, LOC103864788, LOC103864799, LOC103864801, LOC103864808, LOC103864836, LOC103864840, LOC103864842, LOC103864849, LOC103864851,
LOC103864853, LOC103864854, LOC103864859, LOC103864885, LOC103864899, LOC103864943, LOC103864978, LOC103864986, LOC103865009, LOC103865016, LOC103865018, LOC103865019, LOC103865027, LOC103865051, LOC103865064, LOC103865081, LOC103865085, LOC103865090, LOC103865091, LOC103865124, LOC103865128, LOC103865132, LOC103865136, LOC103865156, LOC103865160,
LOC103865165, LOC103865170, LOC103865181, LOC103865197, LOC103865199, LOC103865210, LOC103865215, LOC103865221, LOC103865226, LOC103865246, LOC103865249, LOC103865265, LOC103865273, LOC103865282, LOC103865283, LOC103865294, LOC103865302, LOC103865311, LOC103865315, LOC103865330, LOC103865332, LOC103865336, LOC103865340, LOC103865352, LOC103865376,
LOC103865377, LOC103865389, LOC103865394, LOC103865395, LOC103865403, LOC103865411, LOC103865413, LOC103865421, LOC103865431, LOC103865432, LOC103865433, LOC103865434, LOC103865438, LOC103865451, LOC103865454, LOC103865457, LOC103865477, LOC103865481, LOC103865484, LOC103865487, LOC103865496, LOC103865500, LOC103865503, LOC103865504, LOC103865519,
LOC103865527, LOC103865530, LOC103865542, LOC103865544, LOC103865548, LOC103865552, LOC103865556, LOC103865559, LOC103865566, LOC103865580, LOC103865588, LOC103865589, LOC103865591, LOC103865611, LOC103865621, LOC103865624, LOC103865626, LOC103865643, LOC103865677, LOC103865678, LOC103865681, LOC103865682, LOC103865683, LOC103865704, LOC103865705,
LOC103865709, LOC103865722, LOC103865723, LOC103865728, LOC103865739, LOC103865740, LOC103865746, LOC103865747, LOC103865764, LOC103865774, LOC103865799, LOC103865803, LOC103865810, LOC103865814, LOC103865823, LOC103865826, LOC103865828, LOC103865835, LOC103865840, LOC103865850, LOC103865863, LOC103865870, LOC103865891, LOC103865906, LOC103865907,
LOC103865917, LOC103865927, LOC103865938, LOC103865949, LOC103865964, LOC103865978, LOC103865985, LOC103865990, LOC103865991, LOC103866002, LOC103866013, LOC103866019, LOC103866027, LOC103866030, LOC103866031, LOC103866049, LOC103866067, LOC103866074, LOC103866084, LOC103866088, LOC103866098, LOC103866102, LOC103866103, LOC103866104, LOC103866111,
LOC103866117, LOC103866118, LOC103866123, LOC103866133, LOC103866152, LOC103866175, LOC103866177, LOC103866207, LOC103866208, LOC103866217, LOC103866232, LOC103866241, LOC103866249, LOC103866252, LOC103866257, LOC103866266, LOC103866273, LOC103866285, LOC103866301, LOC103866309, LOC103866311, LOC103866317, LOC103866322, LOC103866323, LOC103866326,
LOC103866328, LOC103866329, LOC103866331, LOC103866334, LOC103866346, LOC103866347, LOC103866350, LOC103866353, LOC103866354, LOC103866360, LOC103866362, LOC103866365, LOC103866366, LOC103866373, LOC103866374, LOC103866383, LOC103866388, LOC103866394, LOC103866402, LOC103866406, LOC103866410, LOC103866416, LOC103866420, LOC103866429, LOC103866446,
LOC103866451, LOC103866460, LOC103866462, LOC103866464, LOC103866480, LOC103866490, LOC103866494, LOC103866501, LOC103866504, LOC103866508, LOC103866522, LOC103866532, LOC103866538, LOC103866539, LOC103866541, LOC103866559, LOC103866568, LOC103866570, LOC103866575, LOC103866576, LOC103866584, LOC103866593, LOC103866600, LOC103866607, LOC103866609,
LOC103866617, LOC103866623, LOC103866632, LOC103866643, LOC103866668, LOC103866672, LOC103866677, LOC103866680, LOC103866682, LOC103866691, LOC103866694, LOC103866700, LOC103866710, LOC103866712, LOC103866713, LOC103866759, LOC103866760, LOC103866766, LOC103866769, LOC103866771, LOC103866774, LOC103866777, LOC103866792, LOC103866795, LOC103866819,
LOC103866821, LOC103866828, LOC103866840, LOC103866847, LOC103866850, LOC103866853, LOC103866854, LOC103866857, LOC103866870, LOC103866875, LOC103866885, LOC103866896, LOC103866897, LOC103866898, LOC103866904, LOC103866910, LOC103866928, LOC103866930, LOC103866931, LOC103866935, LOC103866940, LOC103866941, LOC103866942, LOC103866943, LOC103866951,
LOC103866960, LOC103866961, LOC103866964, LOC103866967, LOC103866968, LOC103866981, LOC103866988, LOC103866990, LOC103867021, LOC103867038, LOC103867039, LOC103867055, LOC103867056, LOC103867058, LOC103867060, LOC103867070, LOC103867071, LOC103867082, LOC103867083, LOC103867085, LOC103867091, LOC103867103, LOC103867105, LOC103867114, LOC103867115,
LOC103867130, LOC103867155, LOC103867156, LOC103867174, LOC103867175, LOC103867179, LOC103867182, LOC103867183, LOC103867186, LOC103867200, LOC103867212, LOC103867243, LOC103867269, LOC103867272, LOC103867307, LOC103867308, LOC103867310, LOC103867324, LOC103867325, LOC103867326, LOC103867329, LOC103867330, LOC103867344, LOC103867358, LOC103867359,
LOC103867360, LOC103867378, LOC103867387, LOC103867391, LOC103867393, LOC103867395, LOC103867396, LOC103867398, LOC103867402, LOC103867407, LOC103867422, LOC103867427, LOC103867435, LOC103867450, LOC103867464, LOC103867471, LOC103867473, LOC103867497, LOC103867501, LOC103867518, LOC103867519, LOC103867521, LOC103867525, LOC103867541, LOC103867545,
LOC103867547, LOC103867559, LOC103867561, LOC103867563, LOC103867565, LOC103867578, LOC103867581, LOC103867584, LOC103867588, LOC103867589, LOC103867593, LOC103867594, LOC103867596, LOC103867603, LOC103867627, LOC103867629, LOC103867637, LOC103867662, LOC103867665, LOC103867671, LOC103867691, LOC103867700, LOC103867707, LOC103867708, LOC103867710,
LOC103867715, LOC103867720, LOC103867740, LOC103867755, LOC103867765, LOC103867767, LOC103867776, LOC103867778, LOC103867783, LOC103867792, LOC103867796, LOC103867812, LOC103867816, LOC103867818, LOC103867825, LOC103867839, LOC103867846, LOC103867867, LOC103867872, LOC103867877, LOC103867878, LOC103867884, LOC103867900, LOC103867904, LOC103867912,
LOC103867919, LOC103867940, LOC103867948, LOC103867960, LOC103867968, LOC103867973, LOC103868005, LOC103868013, LOC103868045, LOC103868046, LOC103868049, LOC103868057, LOC103868060, LOC103868064, LOC103868068, LOC103868071, LOC103868090, LOC103868098, LOC103868110, LOC103868135, LOC103868138, LOC103868150, LOC103868152, LOC103868160, LOC103868164,
LOC103868169, LOC103868177, LOC103868179, LOC103868191, LOC103868192, LOC103868194, LOC103868195, LOC103868198, LOC103868220, LOC103868233, LOC103868237, LOC103868256, LOC103868259, LOC103868279, LOC103868285, LOC103868307, LOC103868332, LOC103868335, LOC103868344, LOC103868359, LOC103868364, LOC103868377, LOC103868378, LOC103868382, LOC103868390,
LOC103868394, LOC103868405, LOC103868407, LOC103868409, LOC103868442, LOC103868443, LOC103868473, LOC103868483, LOC103868491, LOC103868496, LOC103868500, LOC103868521, LOC103868545, LOC103868548, LOC103868550, LOC103868558, LOC103868560, LOC103868571, LOC103868581, LOC103868588, LOC103868608, LOC103868612, LOC103868617, LOC103868618, LOC103868620,
LOC103868622, LOC103868639, LOC103868649, LOC103868661, LOC103868671, LOC103868680, LOC103868684, LOC103868691, LOC103868710, LOC103868719, LOC103868720, LOC103868723, LOC103868725, LOC103868731, LOC103868736, LOC103868753, LOC103868756, LOC103868759, LOC103868760, LOC103868765, LOC103868775, LOC103868789, LOC103868802, LOC103868816, LOC103868818,
LOC103868841, LOC103868847, LOC103868849, LOC103868852, LOC103868856, LOC103868865, LOC103868866, LOC103868869, LOC103868872, LOC103868895, LOC103868905, LOC103868911, LOC103868920, LOC103868924, LOC103868925, LOC103868926, LOC103868936, LOC103868938, LOC103868939, LOC103868950, LOC103868951, LOC103868954, LOC103868966, LOC103868969, LOC103868982,
LOC103868987, LOC103868989, LOC103869011, LOC103869012, LOC103869016, LOC103869018, LOC103869034, LOC103869037, LOC103869042, LOC103869045, LOC103869046, LOC103869069, LOC103869079, LOC103869085, LOC103869093, LOC103869103, LOC103869113, LOC103869116, LOC103869122, LOC103869125, LOC103869126, LOC103869128, LOC103869148, LOC103869160, LOC103869210,
LOC103869212, LOC103869215, LOC103869227, LOC103869236, LOC103869238, LOC103869240, LOC103869243, LOC103869257, LOC103869265, LOC103869293, LOC103869314, LOC103869330, LOC103869338, LOC103869362, LOC103869367, LOC103869374, LOC103869377, LOC103869383, LOC103869386, LOC103869401, LOC103869409, LOC103869412, LOC103869413, LOC103869420, LOC103869422,
LOC103869427, LOC103869446, LOC103869451, LOC103869452, LOC103869454, LOC103869460, LOC103869461, LOC103869472, LOC103869478, LOC103869479, LOC103869483, LOC103869485, LOC103869490, LOC103869491, LOC103869500, LOC103869502, LOC103869514, LOC103869515, LOC103869516, LOC103869529, LOC103869531, LOC103869532, LOC103869541, LOC103869547, LOC103869555,
LOC103869559, LOC103869566, LOC103869567, LOC103869574, LOC103869575, LOC103869578, LOC103869595, LOC103869598, LOC103869601, LOC103869609, LOC103869612, LOC103869621, LOC103869626, LOC103869657, LOC103869664, LOC103869685, LOC103869698, LOC103869699, LOC103869701, LOC103869709, LOC103869714, LOC103869715, LOC103869718, LOC103869729, LOC103869737,
LOC103869740, LOC103869743, LOC103869773, LOC103869781, LOC103869783, LOC103869786, LOC103869793, LOC103869796, LOC103869812, LOC103869818, LOC103869820, LOC103869821, LOC103869834, LOC103869836, LOC103869844, LOC103869852, LOC103869868, LOC103869869, LOC103869882, LOC103869884, LOC103869897, LOC103869907, LOC103869918, LOC103869940, LOC103869941,
LOC103869944, LOC103869949, LOC103869955, LOC103869963, LOC103869991, LOC103870001, LOC103870004, LOC103870007, LOC103870011, LOC103870015, LOC103870023, LOC103870037, LOC103870046, LOC103870048, LOC103870063, LOC103870072, LOC103870083, LOC103870088, LOC103870102, LOC103870104, LOC103870116, LOC103870130, LOC103870140, LOC103870152, LOC103870195,
LOC103870207, LOC103870208, LOC103870223, LOC103870244, LOC103870252, LOC103870253, LOC103870254, LOC103870262, LOC103870264, LOC103870277, LOC103870278, LOC103870293, LOC103870294, LOC103870297, LOC103870298, LOC103870302, LOC103870305, LOC103870307, LOC103870317, LOC103870345, LOC103870348, LOC103870351, LOC103870365, LOC103870366, LOC103870376,
LOC103870388, LOC103870389, LOC103870404, LOC103870409, LOC103870410, LOC103870424, LOC103870425, LOC103870427, LOC103870442, LOC103870443, LOC103870447, LOC103870448, LOC103870449, LOC103870456, LOC103870457, LOC103870468, LOC103870481, LOC103870485, LOC103870491, LOC103870492, LOC103870493, LOC103870511, LOC103870518, LOC103870525, LOC103870526,
LOC103870527, LOC103870528, LOC103870529, LOC103870533, LOC103870540, LOC103870542, LOC103870544, LOC103870574, LOC103870577, LOC103870578, LOC103870581, LOC103870585, LOC103870586, LOC103870596, LOC103870600, LOC103870607, LOC103870619, LOC103870624, LOC103870627, LOC103870633, LOC103870637, LOC103870638, LOC103870639, LOC103870641, LOC103870648,
LOC103870658, LOC103870661, LOC103870662, LOC103870666, LOC103870675, LOC103870682, LOC103870693, LOC103870702, LOC103870706, LOC103870712, LOC103870713, LOC103870725, LOC103870732, LOC103870739, LOC103870742, LOC103870751, LOC103870759, LOC103870778, LOC103870784, LOC103870806, LOC103870808, LOC103870809, LOC103870829, LOC103870835, LOC103870837,
LOC103870842, LOC103870843, LOC103870852, LOC103870856, LOC103870857, LOC103870860, LOC103870866, LOC103870871, LOC103870876, LOC103870877, LOC103870888, LOC103870893, LOC103870894, LOC103870895, LOC103870905, LOC103870906, LOC103870927, LOC103870929, LOC103870942, LOC103870951, LOC103870955, LOC103870956, LOC103870959, LOC103870970, LOC103870976,
LOC103870977, LOC103870986, LOC103870988, LOC103870994, LOC103870995, LOC103871000, LOC103871011, LOC103871013, LOC103871018, LOC103871020, LOC103871024, LOC103871030, LOC103871034, LOC103871053, LOC103871054, LOC103871063, LOC103871069, LOC103871070, LOC103871078, LOC103871082, LOC103871093, LOC103871109, LOC103871110, LOC103871122, LOC103871135,
LOC103871138, LOC103871139, LOC103871146, LOC103871151, LOC103871152, LOC103871157, LOC103871190, LOC103871199, LOC103871200, LOC103871228, LOC103871237, LOC103871246, LOC103871272, LOC103871277, LOC103871278, LOC103871282, LOC103871284, LOC103871291, LOC103871292, LOC103871306, LOC103871349, LOC103871351, LOC103871357, LOC103871359, LOC103871371,
LOC103871373, LOC103871384, LOC103871385, LOC103871408, LOC103871417, LOC103871418, LOC103871434, LOC103871452, LOC103871453, LOC103871454, LOC103871455, LOC103871466, LOC103871480, LOC103871481, LOC103871495, LOC103871526, LOC103871527, LOC103871529, LOC103871535, LOC103871539, LOC103871542, LOC103871554, LOC103871564, LOC103871571, LOC103871574,
LOC103871577, LOC103871579, LOC103871585, LOC103871590, LOC103871591, LOC103871596, LOC103871615, LOC103871616, LOC103871618, LOC103871621, LOC103871626, LOC103871628, LOC103871655, LOC103871677, LOC103871682, LOC103871695, LOC103871696, LOC103871701, LOC103871708, LOC103871721, LOC103871735, LOC103871740, LOC103871750, LOC103871761, LOC103871775,
LOC103871779, LOC103871797, LOC103871799, LOC103871813, LOC103871823, LOC103871833, LOC103871838, LOC103871856, LOC103871858, LOC103871868, LOC103871895, LOC103871898, LOC103871921, LOC103871932, LOC103871944, LOC103871950, LOC103871965, LOC103871981, LOC103871983, LOC103871991, LOC103871994, LOC103872022, LOC103872024, LOC103872031, LOC103872038,
LOC103872046, LOC103872047, LOC103872050, LOC103872080, LOC103872082, LOC103872084, LOC103872090, LOC103872093, LOC103872100, LOC103872104, LOC103872123, LOC103872124, LOC103872129, LOC103872137, LOC103872142, LOC103872144, LOC103872164, LOC103872171, LOC103872172, LOC103872178, LOC103872186, LOC103872190, LOC103872195, LOC103872207, LOC103872208,
LOC103872221, LOC103872224, LOC103872255, LOC103872261, LOC103872262, LOC103872266, LOC103872270, LOC103872275, LOC103872287, LOC103872306, LOC103872315, LOC103872322, LOC103872332, LOC103872338, LOC103872342, LOC103872347, LOC103872378, LOC103872381, LOC103872390, LOC103872391, LOC103872393, LOC103872396, LOC103872403, LOC103872404, LOC103872409,
LOC103872422, LOC103872434, LOC103872442, LOC103872447, LOC103872451, LOC103872462, LOC103872468, LOC103872472, LOC103872473, LOC103872477, LOC103872478, LOC103872500, LOC103872509, LOC103872511, LOC103872518, LOC103872534, LOC103872538, LOC103872539, LOC103872564, LOC103872566, LOC103872567, LOC103872569, LOC103872580, LOC103872588, LOC103872589,
LOC103872590, LOC103872591, LOC103872606, LOC103872609, LOC103872613, LOC103872617, LOC103872636, LOC103872638, LOC103872645, LOC103872656, LOC103872658, LOC103872665, LOC103872671, LOC103872679, LOC103872683, LOC103872690, LOC103872697, LOC103872703, LOC103872705, LOC103872709, LOC103872715, LOC103872717, LOC103872740, LOC103872745, LOC103872748,
LOC103872752, LOC103872760, LOC103872763, LOC103872775, LOC103872785, LOC103872788, LOC103872797, LOC103872798, LOC103872803, LOC103872806, LOC103872808, LOC103872820, LOC103872827, LOC103872834, LOC103872846, LOC103872855, LOC103872886, LOC103872887, LOC103872895, LOC103872904, LOC103872911, LOC103872921, LOC103872923, LOC103872927, LOC103872931,
LOC103872950, LOC103872958, LOC103872970, LOC103872996, LOC103873001, LOC103873002, LOC103873006, LOC103873011, LOC103873014, LOC103873036, LOC103873038, LOC103873040, LOC103873046, LOC103873047, LOC103873049, LOC103873083, LOC103873088, LOC103873089, LOC103873110, LOC103873111, LOC103873112, LOC103873124, LOC103873136, LOC103873137, LOC103873141,
LOC103873171, LOC103873183, LOC103873188, LOC103873193, LOC103873196, LOC103873201, LOC103873203, LOC103873205, LOC103873209, LOC103873210, LOC103873221, LOC103873224, LOC103873237, LOC103873243, LOC103873248, LOC103873255, LOC103873276, LOC103873281, LOC103873294, LOC103873295, LOC103873301, LOC103873303, LOC103873331, LOC103873348, LOC103873350,
LOC103873351, LOC103873356, LOC103873357, LOC103873364, LOC103873368, LOC103873407, LOC103873416, LOC103873417, LOC103873418, LOC103873421, LOC103873429, LOC103873452, LOC103873463, LOC103873472, LOC103873476, LOC103873479, LOC103873483, LOC103873486, LOC103873500, LOC103873521, LOC103873533, LOC103873538, LOC103873540, LOC103873560, LOC103873563,
LOC103873572, LOC103873580, LOC103873594, LOC103873595, LOC103873616, LOC103873628, LOC103873639, LOC103873641, LOC103873642, LOC103873653, LOC103873659, LOC103873665, LOC103873683, LOC103873700, LOC103873704, LOC103873708, LOC103873710, LOC103873712, LOC103873714, LOC103873721, LOC103873726, LOC103873727, LOC103873735, LOC103873743, LOC103873747,
LOC103873749, LOC103873751, LOC103873754, LOC103873755, LOC103873760, LOC103873761, LOC103873764, LOC103873793, LOC103873795, LOC103873828, LOC103873833, LOC103873835, LOC103873837, LOC103873838, LOC103873839, LOC103873845, LOC103873849, LOC103873859, LOC103873861, LOC103873863, LOC103873865, LOC103873870, LOC103873879, LOC103873895, LOC103873898,
LOC103873899, LOC103873906, LOC103873918, LOC103873919, LOC103873920, LOC103873921, LOC103873923, LOC103873937, LOC103873938, LOC103873957, LOC103873959, LOC103873972, LOC103873976, LOC103873977, LOC103873979, LOC103873983, LOC103873990, LOC103873992, LOC103874001, LOC103874021, LOC103874027, LOC103874033, LOC103874041, LOC103874042, LOC103874045,
LOC103874048, LOC103874050, LOC103874056, LOC103874059, LOC103874086, LOC103874118, LOC103874132, LOC103874134, LOC103874137, LOC103874138, LOC103874144, LOC103874147, LOC103874158, LOC103874161, LOC103874163, LOC103874166, LOC103874174, LOC103874177, LOC103874180, LOC103874198, LOC103874199, LOC103874200, LOC103874210, LOC103874213, LOC103874219,
LOC103874225, LOC103874226, LOC103874231, LOC103874233, LOC103874238, LOC103874240, LOC103874249, LOC103874251, LOC103874255, LOC103874280, LOC103874281, LOC103874286, LOC103874287, LOC103874289, LOC103874293, LOC103874304, LOC103874313, LOC103874316, LOC103874319, LOC103874327, LOC103874338, LOC103874339, LOC103874343, LOC103874350, LOC103874354,
LOC103874363, LOC103874375, LOC103874386, LOC103874388, LOC103874389, LOC103874402, LOC103874407, LOC103874417, LOC103874424, LOC103874426, LOC103874433, LOC103874437, LOC103874438, LOC103874445, LOC103874449, LOC103874455, LOC103874462, LOC103874464, LOC103874474, LOC103874476, LOC103874487, LOC103874490, LOC103874510, LOC103874515, LOC103874516,
LOC103874523, LOC103874525, LOC103874539, LOC103874540, LOC103874564, LOC103874565, LOC103874568, LOC103874576, LOC103874586, LOC103874602, LOC103874612, LOC103874620, LOC103874628, LOC103874630, LOC103874631, LOC103874634, LOC103874640, LOC103874641, LOC103874646, LOC103874660, LOC103874680, LOC103874699, LOC103874726, LOC103874739, LOC103874743,
LOC103874751, LOC103874755, LOC103874756, LOC103874757, LOC103874771, LOC103874799, LOC103874806, LOC103874814, LOC103874819, LOC103874824, LOC103874830, LOC103874832, LOC103874862, LOC103874871, LOC103874872, LOC103874878, LOC103874889, LOC103874893, LOC103874901, LOC103874902, LOC103874907, LOC103874909, LOC103874919, LOC103874921, LOC103874928,
LOC103874938, LOC103874969, LOC103874974, LOC103874985, LOC103874988, LOC103874990, LOC103874992, LOC103875029, LOC103875031, LOC103875055, LOC103875075, LOC103875084, LOC103875109, LOC103875117, LOC103875140, LOC103875142, LOC103875161, LOC103875164, LOC103875168, LOC103875172, LOC103875178, LOC103875220, LOC103875226, LOC103875241, LOC103875244,
LOC103875251, LOC103875259, LOC103875279, LOC103875282, LOC103875283, LOC103875287, LOC103875289, LOC103875290, LOC103875291, LOC103875321, LOC103875335, LOC103875339, LOC103875341, LOC103875343, LOC103875346, LOC103875353, LOC103875386, LOC103875391, LOC103875394, LOC103875395, LOC103875413, LOC103875416, LOC103875430, LOC103875451, LOC103875454,
LOC103875460, MIR5723, TRNAA-AGC, TRNAA-CGC, TRNAA-UGC, TRNAC-GCA, TRNAD-GUC, TRNAE-CUC, TRNAE-UUC, TRNAF-GAA, TRNAG-CCC, TRNAG-GCC, TRNAG-UCC, TRNAH-GUG, TRNAI-AAU, TRNAK-CUU, TRNAK-UUU, TRNAL-AAG, TRNAL-CAG, TRNAL-UAA, TRNAM-CAU, TRNAN-GUU, TRNAP-AGG, TRNAP-CGG, TRNAP-UGG,
TRNAQ-CUG, TRNAQ-UUG, TRNAR-ACG, TRNAR-CCU, TRNAR-UCG, TRNAR-UCU, TRNAS-AGA, TRNAS-CGA, TRNAS-GCU, TRNAS-UGA, TRNAT-AGU, TRNAT-UGU, TRNAV-AAC, TRNAV-UAC, TRNAW-CCA, TRNAY-GUA

Regulon: LOC103869335 targets
